# Purine metabolism - Chitinimonas koreensis
KEGG pathway cks00230
Organism: Chitinimonas koreensis (Prokaryotes > Bacteria > Betaproteobacteria > Chitinimonas)
The steps and any description are KEGG's general ones. This genome's genes are matched to them by orthology.
Class: Metabolism > Nucleotide metabolism

## De novo purine biosynthesis, PRPP + glutamine => IMP (module M00048, complete in this genome)
(1) 5-Phospho-alpha-D-ribose 1-diphosphate + L-Glutamine => 5-Phosphoribosylamine. 5-Phosphoribosylamine + Diphosphate + L-Glutamate <=> L-Glutamine + 5-Phospho-alpha-D-ribose 1-diphosphate + H2O (R01072, EC 2.4.2.14). Catalysed by amidophosphoribosyltransferase: purF (H9L41_13685).
(2) 5-Phosphoribosylamine => 5'-Phosphoribosylglycinamide. ATP + 5-Phosphoribosylamine + Glycine <=> ADP + Orthophosphate + 5'-Phosphoribosylglycinamide (R04144, EC 6.3.4.13). Catalysed by phosphoribosylamine---glycine ligase: purD (H9L41_00125).
(3) 5'-Phosphoribosylglycinamide => 5'-Phosphoribosyl-N-formylglycinamide. 10-Formyltetrahydrofolate + 5'-Phosphoribosylglycinamide <=> Tetrahydrofolate + 5'-Phosphoribosyl-N-formylglycinamide (R04325, EC 2.1.2.2). Catalysed by phosphoribosylglycinamide formyltransferase 1: H9L41_21210.
(4) 5'-Phosphoribosyl-N-formylglycinamide => 2-(Formamido)-N1-(5'-phosphoribosyl)acetamidine. ATP + 5'-Phosphoribosyl-N-formylglycinamide + L-Glutamine + H2O <=> ADP + Orthophosphate + 2-(Formamido)-N1-(5'-phosphoribosyl)acetamidine + L-Glutamate (R04463, EC 6.3.5.3). Catalysed by phosphoribosylformylglycinamidine synthase: purL (H9L41_05400).
(5) 2-(Formamido)-N1-(5'-phosphoribosyl)acetamidine => Aminoimidazole ribotide. ATP + 2-(Formamido)-N1-(5'-phosphoribosyl)acetamidine <=> ADP + Orthophosphate + Aminoimidazole ribotide (R04208, EC 6.3.3.1). Catalysed by phosphoribosylformylglycinamidine cyclo-ligase: purM (H9L41_21205).
(6) Aminoimidazole ribotide => 5-Carboxyamino-1-(5-phospho-D-ribosyl)imidazole. ATP + Aminoimidazole ribotide + HCO3- <=> ADP + Orthophosphate + 5-Carboxyamino-1-(5-phospho-D-ribosyl)imidazole (R07404, EC 6.3.4.18). Catalysed by 5-(carboxyamino)imidazole ribonucleotide synthase: H9L41_22735.
(7) 5-Carboxyamino-1-(5-phospho-D-ribosyl)imidazole <=> 1-(5-Phospho-D-ribosyl)-5-amino-4-imidazolecarboxylate (R07405, EC 5.4.99.18). Catalysed by 5-(carboxyamino)imidazole ribonucleotide mutase: purE (H9L41_22740).
(8) 1-(5-Phospho-D-ribosyl)-5-amino-4-imidazolecarboxylate <=> 1-(5'-Phosphoribosyl)-5-amino-4-(N-succinocarboxamide)-imidazole. ATP + 1-(5-Phospho-D-ribosyl)-5-amino-4-imidazolecarboxylate + L-Aspartate <=> ADP + Orthophosphate + 1-(5'-Phosphoribosyl)-5-amino-4-(N-succinocarboxamide)-imidazole (R04591, EC 6.3.2.6). Catalysed by phosphoribosylaminoimidazole-succinocarboxamide synthase: H9L41_22730.
(9) 1-(5'-Phosphoribosyl)-5-amino-4-(N-succinocarboxamide)-imidazole <=> 1-(5'-Phosphoribosyl)-5-amino-4-imidazolecarboxamide. 1-(5'-Phosphoribosyl)-5-amino-4-(N-succinocarboxamide)-imidazole <=> Fumarate + 1-(5'-Phosphoribosyl)-5-amino-4-imidazolecarboxamide (R04559, EC 4.3.2.2). Catalysed by adenylosuccinate lyase: purB (H9L41_19945).
(10) 1-(5'-Phosphoribosyl)-5-amino-4-imidazolecarboxamide => 1-(5'-Phosphoribosyl)-5-formamido-4-imidazolecarboxamide. 10-Formyltetrahydrofolate + 1-(5'-Phosphoribosyl)-5-amino-4-imidazolecarboxamide <=> Tetrahydrofolate + 1-(5'-Phosphoribosyl)-5-formamido-4-imidazolecarboxamide (R04560, EC 2.1.2.3). Catalysed by phosphoribosylaminoimidazolecarboxamide formyltransferase / IMP cyclohydrolase: purH (H9L41_00130).
(11) 1-(5'-Phosphoribosyl)-5-formamido-4-imidazolecarboxamide <=> IMP. IMP + H2O <=> 1-(5'-Phosphoribosyl)-5-formamido-4-imidazolecarboxamide (R01127, EC 3.5.4.10). Catalysed by phosphoribosylaminoimidazolecarboxamide formyltransferase / IMP cyclohydrolase: purH.

## Adenine ribonucleotide degradation, AMP => Urate (module M00958, complete in this genome)
(1) AMP => IMP. Reaction R00181. No gene is listed for this step.
(2) IMP => Inosine. IMP + H2O <=> Inosine + Orthophosphate (R01126, EC 3.1.3.5). Catalysed by 5'-nucleotidase: H9L41_15030; 5'/3'-nucleotidase: surE (H9L41_15260).
(3) From the substrate of step 1: AMP => Adenosine. AMP + H2O <=> Adenosine + Orthophosphate (R00183, EC 3.1.3.5). Catalysed by 5'-nucleotidase: H9L41_15030; 5'/3'-nucleotidase: surE.
(4) Adenosine => Inosine. Adenosine + H2O <=> Inosine + Ammonia (R01560, EC 3.5.4.4). Catalysed by purine-nucleoside/S-methyl-5'-thioadenosine phosphorylase / adenosine deaminase: pgeF (H9L41_18545).
(5) Inosine <=> Hypoxanthine. Inosine + Orthophosphate <=> Hypoxanthine + alpha-D-Ribose 1-phosphate (R01863, EC 2.4.2.1). Catalysed by purine-nucleoside/S-methyl-5'-thioadenosine phosphorylase / adenosine deaminase: pgeF; purine/pyrimidine-nucleoside phosphorylase: H9L41_19955.
(6) Hypoxanthine => Xanthine. Hypoxanthine + NAD+ + H2O <=> Xanthine + NADH + H+ (R01768, EC 1.17.1.4). Catalysed by xanthine dehydrogenase small subunit: xdhA (H9L41_12790); xanthine dehydrogenase large subunit: xdhB (H9L41_12795).
(7) Xanthine => Urate. Xanthine + NAD+ + H2O <=> Urate + NADH + H+ (R02103, EC 1.17.1.4). Catalysed by xanthine dehydrogenase small subunit: xdhA; xanthine dehydrogenase large subunit: xdhB.

## Adenine ribonucleotide biosynthesis, IMP => ADP,ATP (module M00049, complete in this genome)
(1) IMP => N6-(1,2-Dicarboxyethyl)-AMP. GTP + IMP + L-Aspartate <=> GDP + Orthophosphate + N6-(1,2-Dicarboxyethyl)-AMP (R01135, EC 6.3.4.4). Catalysed by adenylosuccinate synthase: H9L41_17260.
(2) N6-(1,2-Dicarboxyethyl)-AMP => AMP. N6-(1,2-Dicarboxyethyl)-AMP <=> Fumarate + AMP (R01083, EC 4.3.2.2). Catalysed by adenylosuccinate lyase: purB.
(3) AMP <=> ADP. ATP + AMP <=> 2 ADP (R00127, EC 2.7.4.3). Catalysed by adenylate kinase: adk (H9L41_18850).
(4) ADP <=> ATP. ATP + NDP <=> ADP + Nucleoside triphosphate (R00331, EC 2.7.4.6). Catalysed by nucleoside-diphosphate kinase: ndk (H9L41_17340).

## Deoxyribonucleotide biosynthesis, ADP/GDP/CDP/UDP => dATP/dGTP/dCTP/dUTP (module M00053, complete in this genome)
(1) ADP => dADP. dADP + Thioredoxin disulfide + H2O <=> Thioredoxin + ADP (R02017, EC 1.17.4.1). Catalysed by ribonucleoside-diphosphate reductase alpha chain: H9L41_14620; ribonucleoside-diphosphate reductase beta chain: H9L41_14615.
(2) dADP <=> dATP. ATP + dADP <=> ADP + dATP (R01137, EC 2.7.4.6). Catalysed by nucleoside-diphosphate kinase: ndk.
(3) New starting compound: GDP => dGDP. dGDP + Thioredoxin disulfide + H2O <=> GDP + Thioredoxin (R02019, EC 1.17.4.1). Catalysed by ribonucleoside-diphosphate reductase alpha chain: H9L41_14620; ribonucleoside-diphosphate reductase beta chain: H9L41_14615.
(4) dGDP <=> dGTP. ATP + dGDP <=> ADP + dGTP (R01857, EC 2.7.4.6). Catalysed by nucleoside-diphosphate kinase: ndk.
(5) New starting compound: CDP => dCDP. dCDP + Thioredoxin disulfide + H2O <=> Thioredoxin + CDP (R02024, EC 1.17.4.1). Catalysed by ribonucleoside-diphosphate reductase alpha chain: H9L41_14620; ribonucleoside-diphosphate reductase beta chain: H9L41_14615.
(6) dCDP => dCTP. ATP + dCDP <=> ADP + dCTP (R02326, EC 2.7.4.6). Catalysed by nucleoside-diphosphate kinase: ndk.
(7) New starting compound: UDP => dUDP. dUDP + Thioredoxin disulfide + H2O <=> Thioredoxin + UDP (R02018, EC 1.17.4.1). Catalysed by ribonucleoside-diphosphate reductase alpha chain: H9L41_14620; ribonucleoside-diphosphate reductase beta chain: H9L41_14615.
(8) dUDP => dUTP. ATP + dUDP <=> ADP + dUTP (R02331, EC 2.7.4.6). Catalysed by nucleoside-diphosphate kinase: ndk.

## Guanine ribonucleotide degradation, GMP => Urate (module M00959, complete in this genome)
(1) GMP => Guanosine. GMP + H2O <=> Guanosine + Orthophosphate (R01227, EC 3.1.3.5). Catalysed by 5'-nucleotidase: H9L41_15030; 5'/3'-nucleotidase: surE.
(2) Guanosine <=> Guanine. Guanosine + Orthophosphate <=> Guanine + alpha-D-Ribose 1-phosphate (R02147, EC 2.4.2.1). Catalysed by purine-nucleoside/S-methyl-5'-thioadenosine phosphorylase / adenosine deaminase: pgeF; purine/pyrimidine-nucleoside phosphorylase: H9L41_19955.
(3) Guanine => Xanthine. Guanine + H2O <=> Xanthine + Ammonia (R01676, EC 3.5.4.3). Catalysed by guanine deaminase: guaD (H9L41_12830).
(4) Xanthine => Urate. Reaction R02103 (xdhA, xdhB), as in step 7 of module M00958.

## Purine degradation, xanthine => urea (module M00546, partly present)
(1) Xanthine => Urate. Reaction R02103 (xdhA, xdhB), as in step 7 of module M00958.
(2) Urate => 5-Hydroxyisourate. Reaction R02106 or R09514. No gene is listed for this step.
(3) 5-Hydroxyisourate => 5-Hydroxy-2-oxo-4-ureido-2,5-dihydro-1H-imidazole-5-carboxylate. 5-Hydroxyisourate + H2O <=> 5-Hydroxy-2-oxo-4-ureido-2,5-dihydro-1H-imidazole-5-carboxylate (R06601, EC 3.5.2.17). Catalysed by 5-hydroxyisourate hydrolase: uraH (H9L41_12785).
(4) 5-Hydroxy-2-oxo-4-ureido-2,5-dihydro-1H-imidazole-5-carboxylate => (S)-Allantoin. 5-Hydroxy-2-oxo-4-ureido-2,5-dihydro-1H-imidazole-5-carboxylate <=> (S)-Allantoin + CO2 (R06604, EC 4.1.1.97). Catalysed by 2-oxo-4-hydroxy-4-carboxy-5-ureidoimidazoline decarboxylase: uraD (H9L41_09270).
(5) (S)-Allantoin <=> Allantoate. (S)-Allantoin + H2O <=> Allantoate (R02425, EC 3.5.2.5). Catalysed by allantoinase: puuE (H9L41_09265).
(6) Allantoate <=> Urea. Allantoate + H2O <=> (S)-Ureidoglycolate + Urea (R02422, EC 3.5.3.4). Catalysed by allantoicase: alc (H9L41_09255).

## Guanine ribonucleotide biosynthesis, IMP => GDP,GTP (module M00050, partly present)
(1) IMP => Xanthosine 5'-phosphate. Reaction R01130. No gene is listed for this step.
(2) Xanthosine 5'-phosphate => GMP. ATP + Xanthosine 5'-phosphate + Ammonia <=> AMP + Diphosphate + GMP (R01230, EC 6.3.5.2). Catalysed by GMP synthase (glutamine-hydrolysing): guaA (H9L41_14020). Alternatively: ATP + Xanthosine 5'-phosphate + L-Glutamine + H2O <=> AMP + Diphosphate + GMP + L-Glutamate (R01231, EC 6.3.5.2). Catalysed by GMP synthase (glutamine-hydrolysing): guaA.
(3) GMP <=> GDP. ATP + GMP <=> ADP + GDP (R00332, EC 2.7.4.8). Catalysed by guanylate kinase: gmk (H9L41_21715).
(4) GDP <=> GTP. ATP + GDP <=> ADP + GTP (R00330, EC 2.7.4.6). Catalysed by nucleoside-diphosphate kinase: ndk.

## Further reactions
D-Ribose 5-phosphate => 5-Phospho-alpha-D-ribose 1-diphosphate. ATP + D-Ribose 5-phosphate <=> AMP + 5-Phospho-alpha-D-ribose 1-diphosphate (R01049, EC 2.7.6.1). Catalysed by ribose-phosphate pyrophosphokinase: H9L41_01960, H9L41_21055.
1-(5'-Phosphoribosyl)-5-amino-4-imidazolecarboxamide <=> 5-Amino-4-imidazolecarboxyamide. 1-(5'-Phosphoribosyl)-5-amino-4-imidazolecarboxamide + Diphosphate <=> 5-Amino-4-imidazolecarboxyamide + 5-Phospho-alpha-D-ribose 1-diphosphate (R04378, EC 2.4.2.7). Catalysed by adenine phosphoribosyltransferase: H9L41_16305.
AMP => Adenine. AMP + H2O <=> Adenine + D-Ribose 5-phosphate (R00182, EC 3.2.2.4). Catalysed by AMP nucleosidase: H9L41_11955.
Adenine => Hypoxanthine. Adenine + H2O <=> Hypoxanthine + Ammonia (R01244, EC 3.5.4.2). Catalysed by adenine deaminase: H9L41_10635.
Hypoxanthine => IMP. IMP + Diphosphate <=> Hypoxanthine + 5-Phospho-alpha-D-ribose 1-diphosphate (R01132, EC 2.4.2.8). Catalysed by hypoxanthine phosphoribosyltransferase: H9L41_14205.
dAMP <=> dADP. ATP + dAMP <=> ADP + dADP (R01547, EC 2.7.4.3). Catalysed by adenylate kinase: adk.
dAMP <=> Deoxyadenosine. dAMP + H2O <=> Deoxyadenosine + Orthophosphate (R02088, EC 3.1.3.5). Catalysed by 5'-nucleotidase: H9L41_15030; 5'/3'-nucleotidase: surE.
AMP <=> Adenine. AMP + Diphosphate <=> Adenine + 5-Phospho-alpha-D-ribose 1-diphosphate (R00190, EC 2.4.2.7). Catalysed by adenine phosphoribosyltransferase: H9L41_16305.
Adenosine <=> AMP. ATP + Adenosine <=> ADP + AMP (R00185, EC 2.7.1.20). Catalysed by adenosine kinase: H9L41_01575.
Adenosine <=> Adenine. Adenosine + Orthophosphate <=> Adenine + alpha-D-Ribose 1-phosphate (R01561, EC 2.4.2.1). Catalysed by purine-nucleoside/S-methyl-5'-thioadenosine phosphorylase / adenosine deaminase: pgeF; purine/pyrimidine-nucleoside phosphorylase: H9L41_19955.
Xanthine => Xanthosine 5'-phosphate. Xanthosine 5'-phosphate + Diphosphate <=> Xanthine + 5-Phospho-alpha-D-ribose 1-diphosphate (R02142, EC 2.4.2.8). Catalysed by hypoxanthine phosphoribosyltransferase: H9L41_14205.
Xanthosine 5'-phosphate => Xanthosine. Xanthosine 5'-phosphate + H2O <=> Xanthosine + Orthophosphate (R02719, EC 3.1.3.5). Catalysed by 5'-nucleotidase: H9L41_15030; 5'/3'-nucleotidase: surE.
Xanthosine <=> Xanthine. Xanthosine + Orthophosphate <=> Xanthine + alpha-D-Ribose 1-phosphate (R02297, EC 2.4.2.1). Catalysed by purine/pyrimidine-nucleoside phosphorylase: H9L41_19955.
(S)-Ureidoglycolate <=> Urea + Glyoxylate. (S)-Ureidoglycolate <=> Glyoxylate + Urea (R00776, EC 4.3.2.3). Catalysed by ureidoglycolate lyase: H9L41_09250.
Urea => HCO3- + Ammonia. Urea + 2 H2O <=> HCO3- + 2 Ammonia (R13420, EC 3.5.1.5). Catalysed by urease subunit beta: H9L41_21595; urease subunit gamma: ureA (H9L41_21600).
Carbamoyl phosphate => HCO3- + Ammonia. ATP + Ammonia + HCO3- <=> ADP + Carbamoyl phosphate + H2O (R00150, EC 2.7.2.2). Catalysed by carbamate kinase: arcC (H9L41_06360).
P1,P4-Bis(5'-adenosyl)tetraphosphate => ADP. P1,P4-Bis(5'-adenosyl)tetraphosphate + H2O <=> 2 ADP (R00125, EC 3.6.1.41). Catalysed by bis(5'-nucleosyl)-tetraphosphatase (symmetrical): H9L41_02390.
ATP => dATP. ATP + Formate <=> dATP + CO2 + H2O (R11634, EC 1.1.98.6). Catalysed by ribonucleoside-triphosphate reductase (formate): H9L41_14685.
Guanine => GMP. GMP + Diphosphate <=> Guanine + 5-Phospho-alpha-D-ribose 1-diphosphate (R01229, EC 2.4.2.8). Catalysed by hypoxanthine phosphoribosyltransferase: H9L41_14205.
dGTP => dGMP. dGTP + H2O <=> dGMP + Diphosphate (R01855, EC 3.6.1.-). Catalysed by XTP/dITP diphosphohydrolase: rdgB (H9L41_22010).
dGMP <=> Deoxyguanosine. dGMP + H2O <=> Deoxyguanosine + Orthophosphate (R01968, EC 3.1.3.5). Catalysed by 5'-nucleotidase: H9L41_15030; 5'/3'-nucleotidase: surE.
dGMP <=> dGDP. ATP + dGMP <=> ADP + dGDP (R02090, EC 2.7.4.8). Catalysed by guanylate kinase: gmk.
N6-Succino-2-amino-2'-deoxyadenylate => dZMP. N6-Succino-2-amino-2'-deoxyadenylate <=> dZMP + Fumarate (R12851, EC 4.3.2.2). Catalysed by adenylosuccinate lyase: purB.
dZMP => dZDP. dZMP + ATP <=> dZDP + ADP (R12852, EC 2.7.4.8). Catalysed by guanylate kinase: gmk.
dZDP => dZTP. dZDP + ATP <=> dZTP + ADP (R12853, EC 2.7.4.6). Catalysed by nucleoside-diphosphate kinase: ndk.
dGTP => Deoxyguanosine. dGTP + H2O <=> Deoxyguanosine + Triphosphate (R01856, EC 3.1.5.1). Catalysed by dGTPase: H9L41_01770.
GTP => Guanosine 3'-diphosphate 5'-triphosphate. ATP + GTP <=> AMP + Guanosine 3'-diphosphate 5'-triphosphate (R00429, EC 2.7.6.5). Catalysed by GTP pyrophosphokinase: H9L41_05415.
Guanosine 3'-diphosphate 5'-triphosphate <=> Guanosine 3',5'-bis(diphosphate). Guanosine 3'-diphosphate 5'-triphosphate + H2O <=> Guanosine 3',5'-bis(diphosphate) + Orthophosphate (R03409, EC 3.6.1.11, 3.6.1.40). Catalysed by exopolyphosphatase / guanosine-5'-triphosphate,3'-diphosphate pyrophosphatase: ppx (H9L41_02810).
GTP => dGTP. GTP + Formate <=> dGTP + CO2 + H2O (R11633, EC 1.1.98.6). Catalysed by ribonucleoside-triphosphate reductase (formate): H9L41_14685.
IDP <=> ITP. ATP + IDP <=> ADP + ITP (R00722, EC 2.7.4.6). Catalysed by nucleoside-diphosphate kinase: ndk.
ITP => IMP. ITP + H2O <=> IMP + Diphosphate (R00720, EC 3.6.1.66). Catalysed by XTP/dITP diphosphohydrolase: rdgB.
alpha-D-Ribose 1-phosphate <=> D-Ribose 5-phosphate (R01057, EC 5.4.2.2). Catalysed by phosphoglucomutase: H9L41_04390.
XTP => Xanthosine 5'-phosphate. XTP + H2O <=> Xanthosine 5'-phosphate + Diphosphate (R02720, EC 3.6.1.66). Catalysed by XTP/dITP diphosphohydrolase: rdgB.
dIDP <=> dITP. ATP + dIDP <=> ADP + dITP (R03530, EC 2.7.4.6). Catalysed by nucleoside-diphosphate kinase: ndk.
dITP => 2'-Deoxyinosine 5'-phosphate. dITP + H2O <=> 2'-Deoxyinosine 5'-phosphate + Diphosphate (R03531, EC 3.6.1.66). Catalysed by XTP/dITP diphosphohydrolase: rdgB.
3'-AMP => Adenosine. 3'-AMP + H2O <=> Adenosine + Orthophosphate (R01562, EC 3.1.3.6). Catalysed by 5'/3'-nucleotidase: surE.
Guanosine 3'-phosphate => Guanosine. Guanosine 3'-phosphate + H2O <=> Guanosine + Orthophosphate (R02148, EC 3.1.3.6). Catalysed by 5'/3'-nucleotidase: surE.
Sulfate => Adenylyl sulfate. ATP + Sulfate <=> Diphosphate + Adenylyl sulfate (R00529, EC 2.7.7.4). Catalysed by sulfate adenylyltransferase subunit 1: cysN (H9L41_09935); sulfate adenylyltransferase subunit 2: cysD (H9L41_09930).
Adenylyl sulfate => 3'-Phosphoadenylyl sulfate. ATP + Adenylyl sulfate <=> ADP + 3'-Phosphoadenylyl sulfate (R00509, EC 2.7.1.25). Catalysed by adenylylsulfate kinase: cysC (H9L41_17125).

## Modules complete in this genome
De novo purine biosynthesis, PRPP + glutamine => IMP (M00048)
Adenine ribonucleotide biosynthesis, IMP => ADP,ATP (M00049)
Deoxyribonucleotide biosynthesis, ADP/GDP/CDP/UDP => dATP/dGTP/dCTP/dUTP (M00053)
PRPP biosynthesis, ribose-5P => PRPP (M00005)
Guanine ribonucleotide degradation, GMP => Urate (M00959)
Adenine ribonucleotide degradation, AMP => Urate (M00958)
